Pathway: Lysosome - Vairimorpha necatrix
KEGG pathway vnx04142
Organism: Vairimorpha necatrix (Eukaryotes > Fungi > Fungi incertae sedis > Microsporidia)
Genes are placed on KEGG's reference pathway by orthology. The organism may not use every step.
Only part of this genome's gene assignments is listed here.
Class: Cellular Processes > Transport and catabolism

Genes:
- VNE69_10031: V-type proton ATPase subunit d (VATL2) [K02146]
- VNE69_04090: V-type proton ATPase subunit c (VMA3) [K02155]
